Organism: Zea mays
Source: MaizeCyc Gramene table (computationally predicted pathway/genome database)

Reaction steps:
1. L-tyrosine + 2-oxoglutarate <=> 3-(4-hydroxyphenyl)pyruvate + L-glutamate (EC 2.6.1.1, 2.6.1.57, 2.6.1.5, 2.6.1.27)
   enzyme: Tyrosine transaminase, encoded by GBWI-75644

Genes (1): GBWI-75644

This is the pathway 4-hydroxyphenylpyruvate biosynthesis

Identifier: PWY-5886
Synonyms: 4-hydroxyphenylpyruvic acid biosynthesis
Pathway class: Aromatic Compound Biosynthesis
Evidence in the reference record: computational

Summary (from the reference record of this pathway):
The conversion of L-tyrosine to 3-(4-hydroxyphenyl)pyruvate by an aminotransferase is a common reaction, found in most organisms. In some organisms it is part of degradative pathways (as in L-tyrosine degradation I) while in others it is part of biosynthetic pathways (as in plastoquinol-9 biosynthesis I). 3-(4-hydroxyphenyl)pyruvate is an central precursor, which is used for the synthesis of primary metabolites such as plastoquinone-9 and vitamin E, both important quinones found in all oxygenic photosynthetic organisms, as well as secondary metabolites, such as rosmarinate.
